Proline biosynthesis I

Organism: Vigna angularis
Source: Plant Reactome R-VAN-1119631; GO: L-proline biosynthetic process (GO:0055129)

Inferred computationally, by protein orthology, from the curated rice pathway; names of forms and residue numbers follow that pathway's proteins.

Parent pathway: Amino acid biosynthesis

Steps, following the curated links (steps without a link are placed after those that make their inputs):

Step 1. glutamate 5-kinase
L-Glu + ATP => L-glutamate-5-phosphate + ADP
Takes place in: cytosol
Enzyme or catalyst: Homologues of Glutamate 5-kinase/Glutamate-5-semialdehyde dehydrogenase (LOC_OS05G38150), glutamate 5-kinase activity (EC 2.7.2.11)
Where:
  L-Glu = L-glutamate(1-)
  L-glutamate-5-phosphate = L-gamma-glutamyl phosphate
  Homologues of Glutamate 5-kinase/Glutamate-5-semialdehyde dehydrogenase (LOC_OS05G38150) = any of LR48_Vigan11g125100, LR48_Vigan03g145900
Follows, from another pathway: Glutaminase (in Citrulline biosynthesis)
Followed by: step 2

Step 2. glutamate-5-semialdehyde dehydrogenase
L-glutamate-5-phosphate + NADPH + H+ => L-Glu5S + Pi + NADP+
Takes place in: cytosol
Enzyme or catalyst: Homologues of Glutamate 5-kinase/Glutamate-5-semialdehyde dehydrogenase (LOC_OS05G38150), glutamate-5-semialdehyde dehydrogenase (NADP+) activity (EC 1.2.1.41)
Where:
  L-Glu5S = L-glutamic 5-semialdehyde zwitterion
Leads on, in another pathway, to: ornithine aminotransferase (in Proline biosynthesis V (from arginine)); ornithine aminotransferase (L-glutamate-5-semialdehyde to L-ornithine) (in Citrulline biosynthesis)

Step 3. pyrroline-5-carboxylate reductase
1PYR-5COOH + NAD(P)H + H+ => L-Pro + NAD(P)+
Takes place in: cytosol
Enzyme or catalyst: LOC108327925, pyrroline-5-carboxylate reductase activity (EC 1.5.1.2)
Where:
  1PYR-5COOH = (S)-1-pyrroline-5-carboxylate
  NAD(P)H = any of NADH, NADPH
  L-Pro = L-proline zwitterion
  NAD(P)+ = any of NAD+, NADP+

Participating genes (3): LOC108327925, LR48_Vigan03g145900, LR48_Vigan11g125100